MapMan bin: Chromatin organisation > DNA methylation > RNA-directed DNA methylation (RdDM) pathway > stabilization factor (SGS3)
Species: Populus trichocarpa
Database: MapMan bin assignment (PLAZA 5.0)
Identifier: 12.5.1.3
Parent bin: Chromatin organisation > DNA methylation > RNA-directed DNA methylation (RdDM) pathway

Genes assigned to this bin (9):
- Potri.003G188200
- Potri.003G188000
- LOC7462821 (uncharacterized LOC7462821)
- LOC7462822 (protein SUPPRESSOR OF GENE SILENCING 3 homolog)
- LOC18094362 (protein SUPPRESSOR OF GENE SILENCING 3)
- Potri.003G187800
- LOC7461550 (protein SUPPRESSOR OF GENE SILENCING 3-like)
- LOC112325062 (protein SUPPRESSOR OF GENE SILENCING 3)
- LOC7484099 (protein SUPPRESSOR OF GENE SILENCING 3-like)
